Organism: Psychrobacter pasteurii. Proteins placed by automatic annotation (unreviewed entries).

Sub-pathway: CO(2) and NH(3) from urea (urease route)
Step 1 of 1: urease (EC 3.5.1.5). Genes: ureC1 (A1019T_00578, A0A1R4EDR7), ureB (A1019T_00579, A0A1R4EDS9), ureA (A1019T_00580, A0A1R4EDW4)
  urea + 2 H2O + H(+) = hydrogencarbonate + 2 NH4(+) [RHEA:20557]

Pathway: urea degradation (nitrogen metabolism) in Psychrobacter pasteurii.
